Organism: Xenorhabdus japonica. Proteins placed by automatic annotation (unreviewed entries).

Member: enoyl-[acyl-carrier-protein] reductase (NADH) (EC 1.3.1.9). Genes: SAMN05421579_13319 (A0A1I5D1J4)
  a 2,3-saturated acyl-[ACP] + NAD(+) = a (2E)-enoyl-[ACP] + NADH + H(+) [RHEA:10240]
Member: beta-ketoacyl-[acyl-carrier-protein] synthase III (EC 2.3.1.180). Genes: fabH (SAMN05421579_12328, A0A1I5C0J5)
  malonyl-[ACP] + acetyl-CoA + H(+) = 3-oxobutanoyl-[ACP] + CO2 + CoA [RHEA:12080]
Member: 3-hydroxyacyl-[acyl-carrier-protein] dehydratase (EC 4.2.1.59); trans-2-decenoyl-[acyl-carrier-protein] isomerase (EC 5.3.3.14). Genes: fabA (SAMN05421579_14211, A0A1I5DKL4)
  a (3R)-hydroxyacyl-[ACP] = a (2E)-enoyl-[ACP] + H2O [RHEA:13097]
  (3R)-hydroxydecanoyl-[ACP] = (2E)-decenoyl-[ACP] + H2O [RHEA:41860]
  (2E)-decenoyl-[ACP] = (3Z)-decenoyl-[ACP] [RHEA:23568]
Member: 3-oxoacyl-[acyl-carrier-protein] reductase (EC 1.1.1.100). Genes: SAMN05421579_12326 (A0A1I5C0D6)
  a (3R)-hydroxyacyl-[ACP] + NADP(+) = a 3-oxoacyl-[ACP] + NADPH + H(+) [RHEA:17397]
Member: beta-ketoacyl-[acyl-carrier-protein] synthase I (EC 2.3.1.41). Genes: SAMN05421579_1093 (A0A1I5A0Z6)
  a fatty acyl-[ACP] + malonyl-[ACP] + H(+) = a 3-oxoacyl-[ACP] + holo-[ACP] + CO2 [RHEA:22836]
  (3Z)-decenoyl-[ACP] + malonyl-[ACP] + H(+) = 3-oxo-(5Z)-dodecenoyl-[ACP] + holo-[ACP] + CO2 [RHEA:54940]
Member: beta-ketoacyl-[acyl-carrier-protein] synthase I (EC 2.3.1.41); beta-ketoacyl-[acyl-carrier-protein] synthase II (EC 2.3.1.179). Genes: SAMN05421579_12324 (A0A1I5C020)
  a fatty acyl-[ACP] + malonyl-[ACP] + H(+) = a 3-oxoacyl-[ACP] + holo-[ACP] + CO2 [RHEA:22836]
  (9Z)-hexadecenoyl-[ACP] + malonyl-[ACP] + H(+) = 3-oxo-(11Z)-octadecenoyl-[ACP] + holo-[ACP] + CO2 [RHEA:55040]
Member: [acyl-carrier-protein] S-malonyltransferase (EC 2.3.1.39). Genes: SAMN05421579_12327 (A0A1I5C073)
  holo-[ACP] + malonyl-CoA = malonyl-[ACP] + CoA [RHEA:41792]
Other members. Genes: SAMN05421579_101166 (A0A1I4YDQ4), acpP (SAMN05421579_1049, A0A1I4Z250), SAMN05421579_1071 (A0A1I4ZN33), SAMN05421579_1074 (A0A1I4ZN60), SAMN05421579_10775 (A0A1I4ZSD2), SAMN05421579_11823 (A0A1I5BE91), acpP (SAMN05421579_12325, A0A1I5C039)

Pathway: fatty acid biosynthesis (lipid metabolism) in Xenorhabdus japonica.
